S-adenosyl-L-methionine biosynthesis in Chryseobacterium rhizoplanae

Class: Amino-acid biosynthesis. Proteins placed by automatic annotation (unreviewed entries).

Sub-pathway: S-adenosyl-L-methionine from L-methionine
Step 1 of 1: methionine adenosyltransferase (EC 2.5.1.6). Genes: metK (SAMN06265171_107169, A0A521EB97)
  L-methionine + ATP + H2O = S-adenosyl-L-methionine + phosphate + diphosphate [RHEA:21080]
